Peptidoglycan biosynthesis in unclassified Prevotella (metagenomic species pangenome msp_0339)
Subsystem of Gut microbiome atlas model msp_0339, a genome-scale metabolic model of unclassified Prevotella (metagenomic species pangenome msp_0339). It holds 10 reactions.
The model file names no subsystems; reactions are grouped by the subsystem or pathway that their identifiers have in BiGG, VMH, KEGG or MetaCyc, so a group may be only a fragment of its pathway.

reaction | equation | compartment | EC | gene rule | PMID
UDP-N-acetylmuramoyl-L-alanyl-D-glutamyl-L-lysine:alanyl-D-alanine | ATP + Ala-Ala + UDP-N-acetylmuramoyl-L-alanyl-D-glutamyl-L-lysine => ADP + Phosphate + H+ + UDP-N-acetylmuramoyl-L-alanyl-D-glutamyl-L-lysyl-D-alanyl-D-alanine | cytosol | 6.3.2.10 | - | -
UDP-N-acetylmuramoyl-L-alanyl-D-glutamyl-L-lysine:alanyl-D-alanine | ATP + Ala-Ala + UDP-N-acetylmuramoyl-L-alanyl-gamma-D-glutamyl-L-lysine => ADP + Phosphate + H+ + UDPMurAc(oyl-L-Ala-D-gamma-Glu-L-Lys-D-Ala-D-Ala) | cytosol | 6.3.2.10 | - | -
UDPMurAc(oyl-L-Ala-D-gamma-Glu-L-Lys-D-Ala-D-Ala):undecaprenyl- | Undecaprenylphosphate + UDPMurAc(oyl-L-Ala-D-gamma-Glu-L-Lys-D-Ala-D-Ala) <=> UMP + MurAc(oyl-L-Ala-D-gamma-Glu-L-Lys-D-Ala-D-Ala)-diphospho- undecaprenol | cytosol | 2.7.8.13 | - | -
UDPMurAc(oyl-L-Ala-D-gamma-Glu-L-Lys-D-Ala-D-Ala):undecaprenyl- | Undecaprenylphosphate + UDP-N-acetylmuramoyl-L-alanyl-D-glutamyl-6-carboxy-L-lysyl-D-alanyl- D-alanine <=> UMP + Undecaprenyl-diphospho-N-acetylmuramoyl-L-alanyl-D-glutamyl-meso-2-6-diaminopimeloyl-D-alanyl-D-alanine | cytosol | 2.7.8.13 | - | -
UDP-N-acetylglucosamine-N-acetylmuramyl-(pentapeptide)pyrophosphoryl-undecaprenol N-acetylglucosamine transferase | UDP-N-acetylglucosamine + Undecaprenyl-diphospho-N-acetylmuramoyl-L-alanyl-D-glutamyl-meso-2-6-diaminopimeloyl-D-alanyl-D-alanine <=> UDP + Undecaprenyl-diphospho-N-acetylmuramoyl--N-acetylglucosamine-L-ala-D-glu-meso-2-6-diaminopimeloyl-D-ala-D-ala | cytosol | 2.4.1.227 | - | -
UDP-N-acetylglucosamine-N-acetylmuramyl-(pentapeptide)pyrophosphoryl-undecaprenol N-acetylglucosamine transferase | UDP-N-acetylglucosamine + MurAc(oyl-L-Ala-D-gamma-Glu-L-Lys-D-Ala-D-Ala)-diphospho- undecaprenol <=> UDP + Undecaprenyl-diphospho-N-acetylmuramoyl-(N-acetylglucosamine)-L-alanyl-gamma-D-glutamyl-L-lysyl-D-alanyl-D-alanine | cytosol | 2.4.1.227 | - | -
Undecaprenyl-diphospho-N-acetylmuramoyl-(N-acetylglucosamine)- | ATP + NH3 + Undecaprenyl-diphospho-N-acetylmuramoyl-(N-acetylglucosamine)-L-alanyl-gamma-D-glutamyl-L-lysyl-D-alanyl-D-alanine => ADP + Phosphate + H+ + Undecaprenyl-diphospho-N-acetylmuramoyl-(N-acetylglucosamine)-L-alanyl-D-isoglutaminyl-L-lysyl-D-alanyl-D-alanine | cytosol | 6.3.1.2 | - | -
glycyl-tRNA:undecaprenyl-diphospho-N-acetylmuramoyl-(N-acetylglucosamine)-L-alanyl-D-isoglutaminyl-L-lysyl-D-alanyl-D-alanine N6-glycyltransferase | Undecaprenyl-diphospho-N-acetylmuramoyl-(N-acetylglucosamine)-L-alanyl-D-isoglutaminyl-L-lysyl-D-alanyl-D-alanine + Glycyl-tRNA(Gly) <=> tRNA(Gly) + Und-PP-MurNAc-(GlcNAc)-L-Ala-D-isoglutaminyl-L-Lys-(Gly)-D-Ala-D-Ala | cytosol | 2.3.2.- | - | -
L-alanyl-tRNA:undecaprenyl-diphospho-N-acetylmuramoyl-(N-acetylglucosamine)-L-alanyl-gamma-D-glutamyl-L-lysyl-D-alanyl-D-alanine N6-alanyltransferase | Undecaprenyl-diphospho-N-acetylmuramoyl-(N-acetylglucosamine)-L-alanyl-gamma-D-glutamyl-L-lysyl-D-alanyl-D-alanine + L-Alanyl-tRNA <=> tRNA(Ala) + Undecaprenyl-diphospho-N-acetylmuramoyl-(N-acetylglucosamine)-L-alanyl-gamma-D-glutamyl-L-lysyl-(L-alanyl)-D-alanyl-D-alanine | cytosol | 2.3.2.10 | - | -
Undecaprenyl-diphosphate phosphohydrolase | H2O + Bactoprenyl diphosphate => Phosphate + H+ + Undecaprenylphosphate | cytosol | 3.6.1.27 | - | -